CTP biosynthesis via de novo pathway in Phyllobacterium brassicacearum

Class: Pyrimidine metabolism. Proteins placed by automatic annotation (unreviewed entries).

Sub-pathway: UDP from UMP (UMPK route)
Step 1 of 1: UMP kinase (EC 2.7.4.22). Genes: pyrH (CU102_07995, A0A2P7BSD6)
  UMP + ATP = UDP + ADP [RHEA:24400]

Sub-pathway: CTP from UDP
Step 2 of 2: CTP synthase (glutamine hydrolyzing) (EC 6.3.4.2). Genes: pyrG (CU102_08160, A0A2P7BSB6)
  UTP + L-glutamine + ATP + H2O = CTP + L-glutamate + ADP + phosphate + 2 H(+) [RHEA:26426]
  L-glutamine + H2O = L-glutamate + NH4(+) [RHEA:15889]
  UTP + NH4(+) + ATP = CTP + ADP + phosphate + 2 H(+) [RHEA:16597]
